A KEGG organism pathway
Organism: Amycolatopsis orientalis (Prokaryotes > Bacteria > Actinomycetota > Amycolatopsis)
The steps and any description are KEGG's general ones. This genome's genes are matched to them by orthology.

Reaction sequence 1 (genes listed for only part of it)
Step 1: GTP => 2,5-Diamino-6-(5-phospho-D-ribosylamino)pyrimidin-4(3H)-one. GTP + 4 H2O <=> Formate + 2,5-Diamino-6-(5-phospho-D-ribosylamino)pyrimidin-4(3H)-one + 2 Orthophosphate (R00425, EC 3.5.4.25). Catalysed by GTP cyclohydrolase II: SD37_27130; 3,4-dihydroxy 2-butanone 4-phosphate synthase / GTP cyclohydrolase II: SD37_34590, SD37_14835.
Step 2: 2,5-Diamino-6-(5-phospho-D-ribosylamino)pyrimidin-4(3H)-one => 5-Amino-6-(5'-phosphoribosylamino)uracil. Reaction R03459. No gene is listed for this step.
Step 3: 5-Amino-6-(5'-phosphoribosylamino)uracil => 5-Amino-6-(5'-phospho-D-ribitylamino)uracil. Reaction R03458. No gene is listed for this step.
Step 4: 5-Amino-6-(5'-phospho-D-ribitylamino)uracil => 5-Amino-6-(1-D-ribitylamino)uracil. Reaction R07280. No gene is listed for this step.
Step 5: New starting compound: D-Ribulose 5-phosphate => L-3,4-Dihydroxybutan-2-one 4-phosphate. D-Ribulose 5-phosphate <=> L-3,4-Dihydroxybutan-2-one 4-phosphate + Formate (R07281, EC 4.1.99.12). Catalysed by 3,4-dihydroxy 2-butanone 4-phosphate synthase: SD37_16580; 3,4-dihydroxy 2-butanone 4-phosphate synthase / GTP cyclohydrolase II: SD37_34590, SD37_14835.
Step 6: 5-Amino-6-(1-D-ribitylamino)uracil + L-3,4-Dihydroxybutan-2-one 4-phosphate => 6,7-Dimethyl-8-(D-ribityl)lumazine. 5-Amino-6-(1-D-ribitylamino)uracil + L-3,4-Dihydroxybutan-2-one 4-phosphate <=> 6,7-Dimethyl-8-(D-ribityl)lumazine + 2 H2O + Orthophosphate (R04457, EC 2.5.1.78). Catalysed by 6,7-dimethyl-8-ribityllumazine synthase: SD37_14840.
Step 7: 6,7-Dimethyl-8-(D-ribityl)lumazine => Riboflavin. 2 6,7-Dimethyl-8-(D-ribityl)lumazine <=> Riboflavin + 5-Amino-6-(1-D-ribitylamino)uracil (R00066, EC 2.5.1.9). Catalysed by riboflavin synthase: SD37_14830.
Step 8: Riboflavin => FMN. ATP + Riboflavin <=> ADP + FMN (R00549, EC 2.7.1.26). Catalysed by riboflavin kinase: SD37_13445; riboflavin kinase / FMN adenylyltransferase: SD37_12150.
Step 9: FMN => FAD. ATP + FMN <=> Diphosphate + FAD (R00161, EC 2.7.7.2). Catalysed by riboflavin kinase / FMN adenylyltransferase: SD37_12150.

Further reactions
- Reduced FMN => Dimethylbenzimidazole. Reduced FMN + Oxygen <=> Dimethylbenzimidazole + D-Erythrose 4-phosphate + H2O (R09083, EC 1.13.11.79). Catalysed by 5,6-dimethylbenzimidazole synthase: SD37_18645.
- FMN => Reduced FMN. Reduced FMN + NADP+ <=> FMN + NADPH + H+ (R05706, EC 1.5.1.38). Catalysed by FMN reductase: SD37_34730, SD37_02375.

This pathway is Riboflavin metabolism - Amycolatopsis orientalis.
KEGG pathway aori00740
Class: Metabolism > Metabolism of cofactors and vitamins
